# Solute transport > carrier-mediated transport > ZIP family > metal cation transporter (ZIP)

Organism: Avicennia marina
Source: MapMan bin assignment (PLAZA 5.0)

Genes assigned to this bin (10):
MSTRG.14818, MSTRG.13287, MSTRG.21201, MSTRG.16084, MSTRG.14875, MSTRG.25947, MSTRG.13090, MSTRG.11658, MSTRG.15788, MSTRG.6596

Identifier: 24.2.11.1
Parent bin: Solute transport > carrier-mediated transport > ZIP family
